Pyrimidine salvage in Aquisphaera giovannonii OJF2

Genome GCF_008087625.1 (Planctomycetota); 7 of 11 orthologous groups present.

- Cdd, Cytidine deaminase (COG0295; EC 3.5.4.5): OJF2_RS06130 (WP_148592217.1, 147 aa)
- SsnA, Cytosine deaminase (COG0402; EC 3.5.4.1): OJF2_RS08700 (WP_148593073.1, 420 aa), OJF2_RS15450 (WP_210420542.1, 517 aa), OJF2_RS37395 (WP_148598401.1, 468 aa)
- Upp, Uracil phosphoribosyltransferase (COG0035; EC 2.4.2.9): OJF2_RS25890 (WP_148596377.1, 212 aa)
- PyrR, Uracil phosphoribosyltransferase (COG2065; EC 2.4.2.9): OJF2_RS28590 (WP_148596853.1, 192 aa)
- DeoA, Thymidine phosphorylase (COG0213; EC 2.4.2.4): OJF2_RS25895 (WP_148596378.1, 435 aa)
- NrdA, Ribonucleotide reductase alpha subunit (COG0209; EC 1.17.4.1): OJF2_RS19440 (WP_148595238.1, 1026 aa)
- URH1, Pyrimidine-specific ribonucleoside hydrolase (COG1957; EC 3.2.2.8): OJF2_RS09920 (WP_148593498.1, 346 aa), OJF2_RS38470 (WP_246196782.1, 330 aa)
Not found in this genome: Udk (COG0572), NrdB (COG0208), Tdk (COG1435), Udp (COG2820)
